Pathway: Ubiquinone and other terpenoid-quinone biosynthesis - Virgibacillus pantothenticus
KEGG pathway vpt00130
Organism: Virgibacillus pantothenticus (Prokaryotes > Bacteria > Bacilli > Virgibacillus)
Genes are placed on KEGG's reference pathway by orthology. The organism may not use every step.
Class: Metabolism > Metabolism of cofactors and vitamins

Menaquinone biosynthesis, chorismate (+ polyprenyl-PP) => menaquinol (module M00116, complete in this genome)
1. Chorismate <=> Isochorismate (R01717, EC 5.4.4.2). Catalysed by menaquinone-specific isochorismate synthase: KBP50_05730.
2. Isochorismate => 2-Succinyl-5-enolpyruvyl-6-hydroxy-3-cyclohexene-1-carboxylate. Isochorismate + 2-Oxoglutarate <=> 2-Succinyl-5-enolpyruvyl-6-hydroxy-3-cyclohexene-1-carboxylate + CO2 (R08165, EC 2.2.1.9). Catalysed by 2-succinyl-5-enolpyruvyl-6-hydroxy-3-cyclohexene-1-carboxylate synthase: menD (KBP50_05735).
3. 2-Succinyl-5-enolpyruvyl-6-hydroxy-3-cyclohexene-1-carboxylate => (1R,6R)-6-Hydroxy-2-succinylcyclohexa-2,4-diene-1-carboxylate. 2-Succinyl-5-enolpyruvyl-6-hydroxy-3-cyclohexene-1-carboxylate <=> (1R,6R)-6-Hydroxy-2-succinylcyclohexa-2,4-diene-1-carboxylate + Pyruvate (R08166, EC 4.2.99.20). Catalysed by 2-succinyl-6-hydroxy-2,4-cyclohexadiene-1-carboxylate synthase: menH (KBP50_05740).
4. (1R,6R)-6-Hydroxy-2-succinylcyclohexa-2,4-diene-1-carboxylate => 2-Succinylbenzoate. 2-Succinylbenzoate + H2O <=> (1R,6R)-6-Hydroxy-2-succinylcyclohexa-2,4-diene-1-carboxylate (R04031, EC 4.2.1.113). Catalysed by o-succinylbenzoate synthase: menC (KBP50_13330).
5. 2-Succinylbenzoate => 2-Succinylbenzoyl-CoA. ATP + 2-Succinylbenzoate + CoA <=> AMP + Diphosphate + 2-Succinylbenzoyl-CoA (R04030, EC 6.2.1.26). Catalysed by o-succinylbenzoate---CoA ligase: KBP50_05750.
6. 2-Succinylbenzoyl-CoA <=> 1,4-Dihydroxy-2-naphthoyl-CoA. 2-Succinylbenzoyl-CoA <=> 1,4-Dihydroxy-2-naphthoyl-CoA + H2O (R07263, EC 4.1.3.36). Catalysed by naphthoate synthase: menB (KBP50_05745).
7. 1,4-Dihydroxy-2-naphthoyl-CoA => 1,4-Dihydroxy-2-naphthoate. 1,4-Dihydroxy-2-naphthoyl-CoA + H2O <=> 1,4-Dihydroxy-2-naphthoate + CoA (R07262, EC 3.1.2.28). Catalysed by 1,4-dihydroxy-2-naphthoyl-CoA hydrolase: KBP50_05720.
8. 1,4-Dihydroxy-2-naphthoate + all-trans-Polyprenyl diphosphate => Demethylmenaquinol. all-trans-Polyprenyl diphosphate + 1,4-Dihydroxy-2-naphthoate <=> Demethylmenaquinol + Diphosphate + CO2 (R10757, EC 2.5.1.74). Catalysed by 1,4-dihydroxy-2-naphthoate polyprenyltransferase: KBP50_05725.
9. Demethylmenaquinol => Menaquinol. Demethylmenaquinol + S-Adenosyl-L-methionine <=> Menaquinol + S-Adenosyl-L-homocysteine (R09736, EC 2.1.1.163). Catalysed by demethylmenaquinone methyltransferase / 2-methoxy-6-polyprenyl-1,4-benzoquinol methylase: menG (KBP50_08630).

Further reactions
2-Methoxy-6-all-trans-polyprenyl-1,4-benzoquinol => 5-Methoxy-2-methyl-3-(all-trans-polyprenyl)benzene-1,4-diol. S-Adenosyl-L-methionine + 2-Methoxy-6-all-trans-polyprenyl-1,4-benzoquinol <=> S-Adenosyl-L-homocysteine + 5-Methoxy-2-methyl-3-(all-trans-polyprenyl)benzene-1,4-diol (R09737, EC 2.1.1.201). Catalysed by demethylmenaquinone methyltransferase / 2-methoxy-6-polyprenyl-1,4-benzoquinol methylase: menG.
Phylloquinone => Phylloquinol. Phylloquinone + NADH + H+ <=> Phylloquinol + NAD+ (R03816, EC 1.6.5.2). Catalysed by NAD(P)H dehydrogenase (quinone): wrbA (KBP50_20530); NAD(P)H dehydrogenase (quinone): KBP50_14310.
Menaquinone => Menaquinol. Menaquinone + H+ + NADH <=> Menaquinol + NAD+ (R02964, EC 1.6.5.2). Catalysed by NAD(P)H dehydrogenase (quinone): wrbA; NAD(P)H dehydrogenase (quinone): KBP50_14310.
2-Polyprenyl-6-methoxy-1,4-benzoquinone + S-Adenosyl-L-methionine <=> 2-Polyprenyl-3-methyl-6-methoxy-1,4-benzoquinone + S-Adenosyl-L-homocysteine (R08774). Catalysed by demethylmenaquinone methyltransferase / 2-methoxy-6-polyprenyl-1,4-benzoquinol methylase: menG.

Modules complete in this genome
Menaquinone biosynthesis, chorismate (+ polyprenyl-PP) => menaquinol (M00116)
